A KEGG organism pathway
Organism: Stylophora pistillata (Smooth Cauliflower Coral) (Eukaryotes > Animals > other Eumetazoa > Cnidarians)
The steps and any description are KEGG's general ones. This genome's genes are matched to them by orthology.

Genes:
  111339464: casein kinase II subunit beta [K03115]
  111330969: casein kinase II subunit alpha-like [K03097; EC 2.7.11.1]
  111321742: nucleolar protein 6-like [K14544]
  111343191: ribosomal RNA-processing protein 7 homolog A-like [K14545]
  111336504: WD repeat-containing protein 43-like [K14546]
  111342939: U3 small nucleolar RNA-associated protein 4 homolog [K14548]
  111324561: U3 small nucleolar RNA-associated protein 15 homolog isoform X1 [K14549]
  111336370: HEAT repeat-containing protein 1-like [K14550]
  111333778: WD repeat-containing protein 75-like [K14552]
  111344798: U3 small nucleolar RNA-associated protein 18 homolog isoform X1 [K14553]
  111343836: WD repeat-containing protein 36-like [K14554]
  111328641: transducin beta-like protein 3 [K14555]
  111322665: WD repeat-containing protein 3-like [K14556]
  111337181: U3 small nucleolar RNA-associated protein 6 homolog [K14557]
  111326084: periodic tryptophan protein 2 homolog [K14558]
  111322946: U3 small nucleolar ribonucleoprotein protein MPP10-like [K14559]
  111331567: U3 small nucleolar ribonucleoprotein protein IMP3-like [K14560]
  111343546: U3 small nucleolar ribonucleoprotein protein IMP4-like [K14561]
  111331644: rRNA 2'-O-methyltransferase fibrillarin-like [K14563; EC 2.1.1.-]
  111334275: nucleolar protein 56-like [K14564]
  111336496: nucleolar protein 58-like [K14565]
  111321604: NHP2-like protein 1 [K12845]
  111332025: H/ACA ribonucleoprotein complex subunit 4-like [K11131; EC 5.4.99.-]
  111334290: H/ACA ribonucleoprotein complex subunit 2-like [K11129]
  111328107: H/ACA ribonucleoprotein complex subunit 1-like [K11128]
  111339246: LOW QUALITY PROTEIN: rRNA-processing protein FCF1 homolog [K14566]
  111329027: U3 small nucleolar RNA-associated protein 14 homolog A-like [K14567]
  111328883: ribonuclease 3-like [K03685; EC 3.1.26.3]
  111326618: ribosomal RNA small subunit methyltransferase NEP1-like [K14568; EC 2.1.1.260]
  111331667: ribosome biogenesis protein BMS1 homolog [K14569]
  111321465: RNA cytidine acetyltransferase-like [K14521; EC 2.3.1.-]
  111341680: RNA 3'-terminal phosphate cyclase-like protein [K11108]
  111326962: ribonucleases P/MRP protein subunit POP1-like [K01164; EC 3.1.26.5]
  111321251: uncharacterized protein LOC111321251 isoform X1 [K14523; EC 3.1.26.5]
  111340289: ribonuclease P protein subunit p29-like isoform X1 [K03538; EC 3.1.26.5]
  111327690: ribonuclease P/MRP protein subunit POP5-like isoform X1 [K03537; EC 3.1.26.5]
  111326234: ribonuclease P protein subunit p25-like protein [K14525; EC 3.1.26.5]
  111323029: ribonuclease P protein subunit p20-like isoform X1 [K14527; EC 3.1.26.5]
  111323671: ribonuclease P protein subunit p30-like [K03539; EC 3.1.26.5]
  111334504: ribonuclease P protein subunit p40-like [K14530; EC 3.1.26.5]
  111331515: putative RNA exonuclease pqe-1 [K14570; EC 3.1.-.-]
  111341715: uncharacterized exonuclease C637.09-like isoform X1 [K14570; EC 3.1.-.-]
  111329752: oligoribonuclease, mitochondrial-like [K13288; EC 3.1.-.-]
  111332903: 5'-3' exoribonuclease 1-like [K12618; EC 3.1.13.-]
  111333346: 5'-3' exoribonuclease 2-like [K12619; EC 3.1.13.-]
  111331822: nucleolar GTP-binding protein 1-like [K06943]
  111328888: nucleolar GTP-binding protein 2-like [K14537]
  111340213: guanine nucleotide-binding protein-like NSN1 [K14538]
  111329107: nuclear valosin-containing protein-like [K14571]
  111342485: midasin-like [K14572]
  111340179: LOW QUALITY PROTEIN: RNA-binding protein 28-like [K14573]
  111342676: LOW QUALITY PROTEIN: RNA-binding protein NOB1-like [K11883]
  111330112: GTP-binding nuclear protein Ran [K07936]
  111345041: 60S ribosomal export protein NMD3-like [K07562]
  111339613: nuclear RNA export factor 1-like [K14284]
  111337649: NTF2-related export protein 2-like [K14285]
  111329585: eukaryotic translation initiation factor 6-like [K03264]
  111327689: ribosome maturation protein SBDS-like [K14574]
  111341080: elongation factor-like GTPase 1 [K14536; EC 3.6.5.-]
  111332912: large subunit GTPase 1 homolog isoform X1 [K14539; EC 3.6.1.-]
  111327817: spermatogenesis-associated protein 5-like isoform X1 [K14575]
  111329530: adenylate kinase isoenzyme 6-like [K18532; EC 2.7.4.3]
  111327050: serine/threonine-protein kinase RIO1-like [K07178; EC 2.7.11.1]
  111319763: serine/threonine-protein kinase rio2-like isoform X1 [K07179; EC 2.7.11.1]

Name of this pathway: Ribosome biogenesis in eukaryotes - Stylophora pistillata (Smooth Cauliflower Coral)
KEGG pathway spis03008
Class: Genetic Information Processing > Translation
